Anaplerotic Reactions in Xenorhabdus koppenhoeferi DSM 18168
Subsystem of EMBL GEMs Xenorhabdus koppenhoeferi DSM 18168, a genome-scale metabolic model of Xenorhabdus koppenhoeferi DSM 18168. It holds 7 reactions and 8 genes.
The model file names no subsystems; reactions are grouped by the subsystem or pathway that their identifiers have in BiGG, VMH, KEGG or MetaCyc, so a group may be only a fragment of its pathway.

reaction | equation | compartment | EC | gene rule | PMID
ICL: Isocitrate lyase | Isocitrate -> Glyoxylate + Succinate | cytosol | 4.1.3.1 | WP_092551823.1 | -
MALS: Malate synthase | Acetyl-CoA + Glyoxylate + H2O -> CoA + H+ + L-Malate | cytosol | 2.3.3.9 | WP_092551820.1 | -
ME2: Malic enzyme (NADP) | L-Malate + NADP+ -> CO2 + NADPH + Pyruvate | cytosol | 1.1.1.40 | WP_092549284.1 | -
PPA: Inorganic diphosphatase | H2O + Diphosphate -> H+ + 2 Phosphate | cytosol | 3.6.1.1 | WP_092547264.1 or WP_092549344.1 or WP_092551973.1 | -
PPA2: Inorganic triphosphatase | H2O + Inorganic triphosphate -> H+ + Phosphate + Diphosphate | cytosol | 3.6.1.25 | WP_092547264.1 or WP_092549344.1 | -
PPC: Phosphoenolpyruvate carboxylase | CO2 + H2O + Phosphoenolpyruvate -> H+ + Oxaloacetate + Phosphate | cytosol | 4.1.1.31 | WP_092553198.1 | -
PPCK: Phosphoenolpyruvate carboxykinase | ATP + Oxaloacetate -> ADP + CO2 + Phosphoenolpyruvate | cytosol | 4.1.1.49 | WP_092552737.1 | -